# Fatty acid biosynthesis - Neobacillus niacini
KEGG pathway nna00061
Organism: Neobacillus niacini (Prokaryotes > Bacteria > Bacilli > Neobacillus)
Projected from a reference pathway through KEGG orthologs, so not all of it need apply to this organism.
Only part of this genome's gene assignments is listed here.
Class: Metabolism > Lipid metabolism

[Fatty acid biosynthesis, elongation (module M00083, complete in this genome)]
1) Acetyl-[acyl-carrier protein] + Malonyl-[acyl-carrier protein] => Acetoacetyl-[acp]. Acetyl-[acyl-carrier protein] + Malonyl-[acyl-carrier protein] <=> Acetoacetyl-[acp] + CO2 + Acyl-carrier protein (R04355, EC 2.3.1.179). Catalysed by 3-oxoacyl-[acyl-carrier-protein] synthase II: fabF (ACN6MT_26440), fabF (ACN6MT_27375).
2) Acetoacetyl-[acp] <=> (3R)-3-Hydroxybutanoyl-[acyl-carrier protein]. Reaction R04533.
3) (3R)-3-Hydroxybutanoyl-[acyl-carrier protein] <=> But-2-enoyl-[acyl-carrier protein]. Reaction R04428.
4) But-2-enoyl-[acyl-carrier protein] <=> Butyryl-[acp]. Butyryl-[acp] + NAD+ <=> But-2-enoyl-[acyl-carrier protein] + NADH + H+ (R04429, EC 1.3.1.9). Catalysed by enoyl-[acyl-carrier protein] reductase I: fabI (ACN6MT_26340). Alternatively: Butyryl-[acp] + NADP+ <=> But-2-enoyl-[acyl-carrier protein] + NADPH + H+ (R04430, EC 1.3.1.10, 1.3.1.104). Catalysed by enoyl-[acyl-carrier protein] reductase I: fabI; enoyl-[acyl-carrier protein] reductase III: fabL (ACN6MT_27810).
5) Butyryl-[acp] + Malonyl-[acyl-carrier protein] => 3-Oxohexanoyl-[acp]. Butyryl-[acp] + Malonyl-[acyl-carrier protein] <=> 3-Oxohexanoyl-[acp] + CO2 + Acyl-carrier protein (R04952, EC 2.3.1.179). Catalysed by 3-oxoacyl-[acyl-carrier-protein] synthase II: fabF.
6) 3-Oxohexanoyl-[acp] <=> (3R)-3-Hydroxyhexanoyl-[acyl-carrier protein]. Reaction R04953.
7) (3R)-3-Hydroxyhexanoyl-[acyl-carrier protein] <=> trans-Hex-2-enoyl-[acp]. Reaction R04954.
8) trans-Hex-2-enoyl-[acp] <=> Hexanoyl-[acp]. Hexanoyl-[acp] + NAD+ <=> trans-Hex-2-enoyl-[acp] + NADH + H+ (R04955, EC 1.3.1.9). Catalysed by enoyl-[acyl-carrier protein] reductase I: fabI. Alternatively: Hexanoyl-[acp] + NADP+ <=> trans-Hex-2-enoyl-[acp] + NADPH + H+ (R04956, EC 1.3.1.10, 1.3.1.104). Catalysed by enoyl-[acyl-carrier protein] reductase I: fabI; enoyl-[acyl-carrier protein] reductase III: fabL.
9) Hexanoyl-[acp] + Malonyl-[acyl-carrier protein] => 3-Oxooctanoyl-[acp]. Hexanoyl-[acp] + Malonyl-[acyl-carrier protein] <=> 3-Oxooctanoyl-[acp] + CO2 + Acyl-carrier protein (R04957, EC 2.3.1.179). Catalysed by 3-oxoacyl-[acyl-carrier-protein] synthase II: fabF.
10) 3-Oxooctanoyl-[acp] <=> (3R)-3-Hydroxyoctanoyl-[acyl-carrier protein]. Reaction R04536.
11) (3R)-3-Hydroxyoctanoyl-[acyl-carrier protein] <=> trans-Oct-2-enoyl-[acp]. Reaction R04537.
12) trans-Oct-2-enoyl-[acp] <=> Octanoyl-[acp]. Octanoyl-[acp] + NAD+ <=> trans-Oct-2-enoyl-[acp] + NADH + H+ (R04958, EC 1.3.1.9). Catalysed by enoyl-[acyl-carrier protein] reductase I: fabI. Alternatively: Octanoyl-[acp] + NADP+ <=> trans-Oct-2-enoyl-[acp] + NADPH + H+ (R04959, EC 1.3.1.10, 1.3.1.104). Catalysed by enoyl-[acyl-carrier protein] reductase I: fabI; enoyl-[acyl-carrier protein] reductase III: fabL.
13) Octanoyl-[acp] + Malonyl-[acyl-carrier protein] => 3-Oxodecanoyl-[acp]. Octanoyl-[acp] + Malonyl-[acyl-carrier protein] <=> 3-Oxodecanoyl-[acp] + CO2 + Acyl-carrier protein (R04960, EC 2.3.1.179). Catalysed by 3-oxoacyl-[acyl-carrier-protein] synthase II: fabF.
14) 3-Oxodecanoyl-[acp] <=> (3R)-3-Hydroxydecanoyl-[acyl-carrier protein]. Reaction R04534.
15) (3R)-3-Hydroxydecanoyl-[acyl-carrier protein] <=> trans-Dec-2-enoyl-[acp]. Reaction R04535.
16) trans-Dec-2-enoyl-[acp] <=> Decanoyl-[acp]. Decanoyl-[acp] + NAD+ <=> trans-Dec-2-enoyl-[acp] + NADH + H+ (R04961, EC 1.3.1.9). Catalysed by enoyl-[acyl-carrier protein] reductase I: fabI. Alternatively: Decanoyl-[acp] + NADP+ <=> trans-Dec-2-enoyl-[acp] + NADPH + H+ (R04962, EC 1.3.1.10, 1.3.1.104). Catalysed by enoyl-[acyl-carrier protein] reductase I: fabI; enoyl-[acyl-carrier protein] reductase III: fabL.
17) Decanoyl-[acp] + Malonyl-[acyl-carrier protein] => 3-Oxododecanoyl-[acp]. Decanoyl-[acp] + Malonyl-[acyl-carrier protein] <=> 3-Oxododecanoyl-[acp] + CO2 + Acyl-carrier protein (R04963, EC 2.3.1.179). Catalysed by 3-oxoacyl-[acyl-carrier-protein] synthase II: fabF.
18) 3-Oxododecanoyl-[acp] <=> (3R)-3-Hydroxydodecanoyl-[acyl-carrier protein]. Reaction R04964.
19) (3R)-3-Hydroxydodecanoyl-[acyl-carrier protein] <=> trans-Dodec-2-enoyl-[acp]. Reaction R04965.
20) trans-Dodec-2-enoyl-[acp] <=> Dodecanoyl-[acyl-carrier protein]. Dodecanoyl-[acyl-carrier protein] + NAD+ <=> trans-Dodec-2-enoyl-[acp] + NADH + H+ (R04724, EC 1.3.1.9). Catalysed by enoyl-[acyl-carrier protein] reductase I: fabI. Alternatively: Dodecanoyl-[acyl-carrier protein] + NADP+ <=> trans-Dodec-2-enoyl-[acp] + NADPH + H+ (R04725, EC 1.3.1.10, 1.3.1.104). Catalysed by enoyl-[acyl-carrier protein] reductase I: fabI; enoyl-[acyl-carrier protein] reductase III: fabL.
21) Dodecanoyl-[acyl-carrier protein] + Malonyl-[acyl-carrier protein] => 3-Oxotetradecanoyl-[acp]. Dodecanoyl-[acyl-carrier protein] + Malonyl-[acyl-carrier protein] <=> 3-Oxotetradecanoyl-[acp] + CO2 + Acyl-carrier protein (R04726, EC 2.3.1.179). Catalysed by 3-oxoacyl-[acyl-carrier-protein] synthase II: fabF.
22) 3-Oxotetradecanoyl-[acp] <=> (3R)-3-Hydroxytetradecanoyl-[acyl-carrier protein]. Reaction R04566.
23) (3R)-3-Hydroxytetradecanoyl-[acyl-carrier protein] <=> trans-Tetradec-2-enoyl-[acp]. Reaction R04568.
24) trans-Tetradec-2-enoyl-[acp] <=> Tetradecanoyl-[acp]. Tetradecanoyl-[acp] + NAD+ <=> trans-Tetradec-2-enoyl-[acp] + NADH + H+ (R04966, EC 1.3.1.9). Catalysed by enoyl-[acyl-carrier protein] reductase I: fabI. Alternatively: Tetradecanoyl-[acp] + NADP+ <=> trans-Tetradec-2-enoyl-[acp] + NADPH + H+ (R04967, EC 1.3.1.10, 1.3.1.104). Catalysed by enoyl-[acyl-carrier protein] reductase I: fabI; enoyl-[acyl-carrier protein] reductase III: fabL.
25) Tetradecanoyl-[acp] + Malonyl-[acyl-carrier protein] => 3-Oxohexadecanoyl-[acp]. Tetradecanoyl-[acp] + Malonyl-[acyl-carrier protein] <=> 3-Oxohexadecanoyl-[acp] + CO2 + Acyl-carrier protein (R04968, EC 2.3.1.179). Catalysed by 3-oxoacyl-[acyl-carrier-protein] synthase II: fabF.
26) 3-Oxohexadecanoyl-[acp] <=> (3R)-3-Hydroxypalmitoyl-[acyl-carrier protein]. Reaction R04543.
27) (3R)-3-Hydroxypalmitoyl-[acyl-carrier protein] <=> trans-Hexadec-2-enoyl-[acp]. Reaction R04544.
28) trans-Hexadec-2-enoyl-[acp] <=> Hexadecanoyl-[acp]. Hexadecanoyl-[acp] + NAD+ <=> trans-Hexadec-2-enoyl-[acp] + NADH + H+ (R04969, EC 1.3.1.9). Catalysed by enoyl-[acyl-carrier protein] reductase I: fabI. Alternatively: Hexadecanoyl-[acp] + NADP+ <=> trans-Hexadec-2-enoyl-[acp] + NADPH + H+ (R04970, EC 1.3.1.10, 1.3.1.104). Catalysed by enoyl-[acyl-carrier protein] reductase I: fabI; enoyl-[acyl-carrier protein] reductase III: fabL.

[Further reactions]
* Acetyl-CoA <=> Malonyl-CoA. ATP + Acetyl-CoA + HCO3- <=> ADP + Orthophosphate + Malonyl-CoA (R00742, EC 6.4.1.2). Catalysed by acetyl-CoA carboxylase, biotin carboxylase subunit: accC (ACN6MT_13335), accC (ACN6MT_23175); acetyl-CoA carboxylase carboxyl transferase subunit beta: accD (ACN6MT_11575).
* Hexadecanoic acid => Palmitoyl-CoA. ATP + Hexadecanoic acid + CoA <=> AMP + Palmitoyl-CoA + Diphosphate (R01280, EC 6.2.1.3). Catalysed by long-chain-fatty-acid---CoA ligase: ACN6MT_15470, ACN6MT_26720.
* Acyl-[acyl-carrier protein] + Malonyl-[acyl-carrier protein] => 3-Oxoacyl-[acyl-carrier protein]. Acyl-[acyl-carrier protein] + Malonyl-[acyl-carrier protein] <=> 3-Oxoacyl-[acyl-carrier protein] + CO2 + Acyl-carrier protein (R02768, EC 2.3.1.179). Catalysed by 3-oxoacyl-[acyl-carrier-protein] synthase II: fabF.
* trans-2,3-Dehydroacyl-[acyl-carrier protein] <=> Acyl-[acyl-carrier protein]. Acyl-[acyl-carrier protein] + NAD+ <=> trans-2,3-Dehydroacyl-[acyl-carrier protein] + NADH + H+ (R01403, EC 1.3.1.9). Catalysed by enoyl-[acyl-carrier protein] reductase I: fabI.
* trans-2,3-Dehydroacyl-[acyl-carrier protein] <=> Acyl-[acyl-carrier protein]. Acyl-[acyl-carrier protein] + NADP+ <=> trans-2,3-Dehydroacyl-[acyl-carrier protein] + NADPH + H+ (R01404, EC 1.3.1.10, 1.3.1.104). Catalysed by enoyl-[acyl-carrier protein] reductase I: fabI; enoyl-[acyl-carrier protein] reductase III: fabL.
* Hexadecanoyl-[acp] + Malonyl-[acyl-carrier protein] => 3-Oxostearoyl-[acp]. Hexadecanoyl-[acp] + Malonyl-[acyl-carrier protein] <=> 3-Oxostearoyl-[acp] + Acyl-carrier protein + CO2 (R07762, EC 2.3.1.179). Catalysed by 3-oxoacyl-[acyl-carrier-protein] synthase II: fabF.
* (2E)-Octadecenoyl-[acp] <=> Octadecanoyl-[acyl-carrier protein]. (2E)-Octadecenoyl-[acp] + NADH + H+ <=> Octadecanoyl-[acyl-carrier protein] + NAD+ (R07765, EC 1.3.1.9). Catalysed by enoyl-[acyl-carrier protein] reductase I: fabI.
* Long-chain fatty acid => Long-chain acyl-CoA. ATP + Long-chain fatty acid + CoA <=> AMP + Diphosphate + Long-chain acyl-CoA (R00390, EC 6.2.1.3). Catalysed by long-chain-fatty-acid---CoA ligase: ACN6MT_15470, ACN6MT_26720.

[Modules complete in this genome]
* beta-Oxidation, acyl-CoA synthesis (M00086)
* Fatty acid biosynthesis, elongation (M00083)
